Pathway: Cobalamin transport and metabolism - Ottowia testudinis
KEGG pathway otd04980
Organism: Ottowia testudinis (Prokaryotes > Bacteria > Betaproteobacteria > Ottowia)
Genes are placed on KEGG's reference pathway by orthology. The organism may not use every step.
Class: Organismal Systems > Digestive system

Interactions and regulation (reference wiring, genes placed by orthology)
- Key: -> activation, -| inhibition, => induced expression, =| repressed expression, --- binding, -+- dissociation, ..> indirect effect, -/- lost interaction, ... state change.
- J1M35_00295 [MMAB] -> Cob(II)alamin (binding/association)
- Cobamide coenzyme -> scpA
- Cobamide coenzyme --- meaB
- meaB --- scpA

Genes
- J1M35_00295: cob(I)yrinic acid a,c-diamide adenosyltransferase [K00798; EC 2.5.1.17]
- meaB (J1M35_08440): methylmalonyl Co-A mutase-associated GTPase MeaB [K07588; EC 3.6.5.-]
- scpA (J1M35_08435): methylmalonyl-CoA mutase [K01847; EC 5.4.99.2]
- J1M35_02055: homocysteine S-methyltransferase family protein [K00548; EC 2.1.1.13]
- J1M35_02100: homocysteine S-methyltransferase family protein [K00548; EC 2.1.1.13]
- metH (J1M35_02170): methionine synthase [K00548; EC 2.1.1.13]
